Dafachronic acid biosynthesis in Acanthosepion pharaonis

Class: Steroid hormone biosynthesis. Proteins placed by automatic annotation (unreviewed entries).

Other members. Genes: SPHA_9958 (A0A812B4Y1)
